Organism: Zostera marina
Source: MapMan bin assignment (PLAZA 5.0)

Genes assigned to this bin (3):
- Zosma06g11540
- Zosma05g25280
- Zosma05g21630

MapMan bin: Lipid metabolism > fatty acid biosynthesis > citrate shuttle > cytosolic NADP-dependent malic enzyme
Identifier: 5.1.1.4
Parent bin: Lipid metabolism > fatty acid biosynthesis > citrate shuttle
